Pathway: Arabinogalactan biosynthesis - Mycobacterium - Naasia aerilata
KEGG pathway naei00572
Organism: Naasia aerilata (Prokaryotes > Bacteria > Actinomycetota > Naasia)
Genes are placed on KEGG's reference pathway by orthology. The organism may not use every step.
Only part of this genome's gene assignments is listed here.
Class: Metabolism > Glycan biosynthesis and metabolism

Just like lipoarabinomannan (map00571), arabinogalactan (AG) is a major heteropolysaccharide found on the mycobacterium cell wall. AG consists of a linear galactan chain of galactofuranosyl (Galf) residues covalently connected to peptidoglycan (PG), with branches of three similar arabinan chains comprising arabinofuranosyl (Araf) residues. The non-reducing ends of arabinans are often covalently attached to the long fatty acids of mycolic acids. Thus, the covalently linked network of PG and mycolylated AG, termed the mycolyl-arabinogalactan-peptidoglycan (mAGP) complex, forms an exceptionally robust cell wall and provides a permeability barrier to antibiotics.

## Reactions
* Decaprenol phosphate + UDP-N-acetyl-D-glucosamine => GlcNAc-pyrophosphoryldecaprenol. UDP-N-acetyl-D-glucosamine + Decaprenol phosphate <=> UMP + GlcNAc-pyrophosphoryldecaprenol (R12075, EC 2.7.8.35). Catalysed by UDP-GlcNAc:undecaprenyl-phosphate/decaprenyl-phosphate GlcNAc-1-phosphate transferase: GCM126_01260.
